Organism: Rattus norvegicus (translated from human by orthology)
Evidence: text mining, prediction, high-throughput screens or automatic expansion of pathway diagrams; not curated as such by hand

Text-mined or predicted regulation:
1. E2f4 regulates transcription of [this gene product] [HTRIdb, PAZAR, DoRothEA confidence D; PMID 17531812]
2. Transcription factors without a cited paper, each regulates transcription of [this gene product]: A0A8I5ZMQ8 [ENCODE-proximal, HOCOMOCO, JASPAR, PAZAR, DoRothEA confidence C]; A6IHU9, Ets1, Hnf4a, Tfap2c [PAZAR, DoRothEA confidence D]; A6IYS9, Mbd1 [ReMap, DoRothEA confidence D]; Atf3, Esrra, Nr3c1 [ENCODE-proximal]

Target: Ap5s1
Identifier: A0A0G2K3F6